Iron-sulfur cluster biosynthesis in Candidatus Acidiferrum panamense

Class: Cofactor biosynthesis. Proteins placed by automatic annotation (unreviewed entries).

Member: cysteine desulfurase (EC 2.8.1.7). Genes: iscS (HRJ53_28880, A0A7V8T0C0)
  (sulfur carrier)-H + L-cysteine = (sulfur carrier)-SH + L-alanine [RHEA:43892]
